Glycerophospholipid metabolism in Sutterella wadsworthensis ERR1203961 (part 2 of 2)
Subsystem of AGORA2 Sutterella wadsworthensis ERR1203961, a genome-scale metabolic model of Sutterella wadsworthensis ERR1203961, version 2.01. It holds 168 reactions and 20 genes.

- CDP-1,2-diisopentadecanoylglycerol (13-methyl-tetradecanoyl, iso-C15) + L-serine => CMP + H+ + Phosphatidylserine (13-methyl-tetradecanoyl, iso-C15) in the cytosol. isopentadecanoyl-CDPdiacylglycerol-serine O-phosphatidyltransferase (EC 2.7.8.8), encoded by ERR1203961.contigs.RAST.CDS.2327.
- H+ + Phosphatidylserine (13-methyl-tetradecanoyl, iso-C15) => CO2 + Phosphatidylethanolamine (13-methyl-tetradecanoyl, iso-C15) in the cytosol. isopentadecanoyl-phosphatidylserine decarboxylase (EC 4.1.1.65), encoded by ERR1203961.contigs.RAST.CDS.2329.
- 1-isohexadecanoyl-sn-glycerol 3-phosphate (14-methyl-pentadecanoyl, iso-C16) + fa6coa,Iso-C16:0 CoA Isohexadecanoyl-CoA => CoA + H+ + 1,2-diisohexadecanoyl-sn-glycerol 3-phosphate (14-methyl-pentadecanoyl, iso-C16) in the cytosol. isohexadecanoyl-1-acylglycerol-3-phosphate O-acyltransferase (EC 2.3.1.51), encoded by ERR1203961.contigs.RAST.CDS.2010 or ERR1203961.contigs.RAST.CDS.1865 or ERR1203961.contigs.RAST.CDS.2031.
- CTP + H+ + 1,2-diisohexadecanoyl-sn-glycerol 3-phosphate (14-methyl-pentadecanoyl, iso-C16) => CDP-1,2-diisohexadecanoylglycerol (14-methyl-pentadecanoyl, iso-C16) + Diphosphate in the cytosol. isohexadecanoyl-phosphatidate cytidylyltransferase (EC 2.7.7.41), encoded by ERR1203961.contigs.RAST.CDS.577 or ERR1203961.contigs.RAST.CDS.1864.
- CDP-1,2-diisohexadecanoylglycerol (14-methyl-pentadecanoyl, iso-C16) + L-serine => CMP + H+ + Phosphatidylserine (14-methyl-pentadecanoyl, iso-C16) in the cytosol. isohexadecanoyl-CDPdiacylglycerol-serine O-phosphatidyltransferase (EC 2.7.8.8), encoded by ERR1203961.contigs.RAST.CDS.2327.
- H+ + Phosphatidylserine (14-methyl-pentadecanoyl, iso-C16) => CO2 + Phosphatidylethanolamine (14-methyl-pentadecanoyl, iso-C16) in the cytosol. isohexadecanoyl-phosphatidylserine decarboxylase (EC 4.1.1.65), encoded by ERR1203961.contigs.RAST.CDS.2329.
- 1-anteisopentadecanoyl-sn-glycerol 3-phosphate (12-methyl-tetradecanoyl, anteiso-C15) + fa4coa,Anteiso-C15:0 CoA Anteisopentadecanoyl-CoA => CoA + H+ + 1,2-dianteisopentadecanoyl-sn-glycerol 3-phosphate (12-methyl-tetradecanoyl, anteiso-C15) in the cytosol. anteisopentadecanoyl-1-acylglycerol-3-phosphate O-acyltransferase (EC 2.3.1.51), encoded by ERR1203961.contigs.RAST.CDS.2031 or ERR1203961.contigs.RAST.CDS.1865 or ERR1203961.contigs.RAST.CDS.2010.
- CTP + H+ + 1,2-dianteisopentadecanoyl-sn-glycerol 3-phosphate (12-methyl-tetradecanoyl, anteiso-C15) => CDP-1,2-dianteisopentadecanoylglycerol (12-methyl-tetradecanoyl, anteiso-C15) + Diphosphate in the cytosol. anteisopentadecanoyl-phosphatidate cytidylyltransferase (EC 2.7.7.41), encoded by ERR1203961.contigs.RAST.CDS.577 or ERR1203961.contigs.RAST.CDS.1864.
- CDP-1,2-dianteisopentadecanoylglycerol (12-methyl-tetradecanoyl, anteiso-C15) + L-serine => CMP + H+ + Phosphatidylserine (12-methyl-tetradecanoyl, anteiso-C15) in the cytosol. anteisopentadecanoyl-CDPdiacylglycerol-serine O-phosphatidyltransferase (EC 2.7.8.8), encoded by ERR1203961.contigs.RAST.CDS.2327.
- H+ + Phosphatidylserine (12-methyl-tetradecanoyl, anteiso-C15) => CO2 + Phosphatidylethanolamine (12-methyl-tetradecanoyl, anteiso-C15) in the cytosol. anteisopentadecanoyl-phosphatidylserine decarboxylase (EC 4.1.1.65), encoded by ERR1203961.contigs.RAST.CDS.2329.
- CTP + H+ + 1,2-didodecanoyl-sn-glycerol 3-phosphate => CDP-1,2-didodecanoylglycerol + Diphosphate in the cytosol. CDP-diacylglycerol synthetase (n-C12:0) (EC 2.7.7.41), encoded by ERR1203961.contigs.RAST.CDS.1864 or ERR1203961.contigs.RAST.CDS.577.
- CDP-1,2-didodecanoylglycerol + L-serine => CMP + H+ + phosphatidylserine (didodecanoyl, n-C12:0) in the cytosol. Phosphatidylserine syntase (n-C12:0) (EC 2.7.8.8), encoded by ERR1203961.contigs.RAST.CDS.2327.
- H+ + phosphatidylserine (didodecanoyl, n-C12:0) => CO2 + phosphatidylethanolamine (didodecanoyl, n-C12:0) in the cytosol. Phosphatidylserine decarboxylase (n-C12:0) (EC 4.1.1.65), encoded by ERR1203961.contigs.RAST.CDS.2329.
- 1-tetradecanoyl-sn-glycerol 3-phosphate + Myristoyl-ACP (n-C14:0ACP) => acyl carrier protein + 1,2-ditetradecanoyl-sn-glycerol 3-phosphate in the cytosol. 1-tetradecanoyl-sn-glycerol 3-phosphate O-acyltransferase (n-C14:0) (EC 2.3.1.51), encoded by ERR1203961.contigs.RAST.CDS.2010 or ERR1203961.contigs.RAST.CDS.1865 or ERR1203961.contigs.RAST.CDS.2031.
- 1-tetradec-7-enoyl-sn-glycerol 3-phosphate + cis-tetradec-7-enoyl-[acyl-carrier protein] (n-C14:1) => acyl carrier protein + 1,2-ditetradec-7-enoyl-sn-glycerol 3-phosphate in the cytosol. 1-tetradec-7-enoyl-sn-glycerol 3-phosphate O-acyltransferase (n-C14:1) (EC 2.3.1.51), encoded by ERR1203961.contigs.RAST.CDS.2031 or ERR1203961.contigs.RAST.CDS.1865 or ERR1203961.contigs.RAST.CDS.2010.
- CTP + H+ + 1,2-ditetradec-7-enoyl-sn-glycerol 3-phosphate => CDP-1,2-ditetradec-7-enoylglycerol + Diphosphate in the cytosol. CDP-diacylglycerol synthetase (n-C14:1) (EC 2.7.7.41), encoded by ERR1203961.contigs.RAST.CDS.577 or ERR1203961.contigs.RAST.CDS.1864.
- CDP-1,2-ditetradec-7-enoylglycerol + L-serine => CMP + H+ + phosphatidylserine (ditetradec-7-enoyl, n-C14:1) in the cytosol. Phosphatidylserine syntase (n-C14:1) (EC 2.7.8.8), encoded by ERR1203961.contigs.RAST.CDS.2327.
- H+ + phosphatidylserine (ditetradec-7-enoyl, n-C14:1) => CO2 + phosphatidylethanolamine (ditetradec-7-enoyl, n-C14:1) in the cytosol. Phosphatidylserine decarboxylase (n-C14:1) (EC 4.1.1.65), encoded by ERR1203961.contigs.RAST.CDS.2329.
- 1-hexadecanoyl-sn-glycerol 3-phosphate + Palmitoyl-ACP (n-C16:0ACP) => acyl carrier protein + 1,2-dihexadecanoyl-sn-glycerol 3-phosphate in the cytosol. 1-hexadecanoyl-sn-glycerol 3-phosphate O-acyltransferase (n-C16:0) (EC 2.3.1.51), encoded by ERR1203961.contigs.RAST.CDS.2010 or ERR1203961.contigs.RAST.CDS.2031 or ERR1203961.contigs.RAST.CDS.1865.
- 1-hexadec-9-enoyl-sn-glycerol 3-phosphate + cis-hexadec-9-enoyl-[acyl-carrier protein] (n-C16:1) => acyl carrier protein + 1,2-dihexadec-9-enoyl-sn-glycerol 3-phosphate in the cytosol. 1-hexadec-7-enoyl-sn-glycerol 3-phosphate O-acyltransferase (n-C16:1) (EC 2.3.1.51), encoded by ERR1203961.contigs.RAST.CDS.2010 or ERR1203961.contigs.RAST.CDS.2031 or ERR1203961.contigs.RAST.CDS.1865.
- CTP + H+ + 1,2-dihexadec-9-enoyl-sn-glycerol 3-phosphate => CDP-1,2-dihexadec-9-enoylglycerol + Diphosphate in the cytosol. CDP-diacylglycerol synthetase (n-C16:1) (EC 2.7.7.41), encoded by ERR1203961.contigs.RAST.CDS.1864 or ERR1203961.contigs.RAST.CDS.577.
- CDP-1,2-dihexadec-9-enoylglycerol + L-serine => CMP + H+ + phosphatidylserine (dihexadec-9-enoyl, n-C16:1) in the cytosol. Phosphatidylserine syntase (n-C16:1) (EC 2.7.8.8), encoded by ERR1203961.contigs.RAST.CDS.2327.
- H+ + phosphatidylserine (dihexadec-9-enoyl, n-C16:1) => CO2 + phosphatidylethanolamine (dihexadec-9enoyl, n-C16:1) in the cytosol. Phosphatidylserine decarboxylase (n-C16:1) (EC 4.1.1.65), encoded by ERR1203961.contigs.RAST.CDS.2329.
- 1-octadecanoyl-sn-glycerol 3-phosphate + Octadecanoyl-ACP (n-C18:0ACP) => acyl carrier protein + 1,2-dioctadecanoyl-sn-glycerol 3-phosphate in the cytosol. 1-octadecanoyl-sn-glycerol 3-phosphate O-acyltransferase (n-C18:0) (EC 2.3.1.51), encoded by ERR1203961.contigs.RAST.CDS.2010 or ERR1203961.contigs.RAST.CDS.2031 or ERR1203961.contigs.RAST.CDS.1865.
- 1-octadec-11-enoyl-sn-glycerol 3-phosphate + cis-octadec-11-enoyl-[acyl-carrier protein] (n-C18:1) => acyl carrier protein + 1,2-dioctadec-11-enoyl-sn-glycerol 3-phosphate in the cytosol. 1-octadec-7-enoyl-sn-glycerol 3-phosphate O-acyltransferase (n-C18:1) (EC 2.3.1.51), encoded by ERR1203961.contigs.RAST.CDS.2010 or ERR1203961.contigs.RAST.CDS.2031 or ERR1203961.contigs.RAST.CDS.1865.
- CTP + H+ + 1,2-dioctadec-11-enoyl-sn-glycerol 3-phosphate => CDP-1,2-dioctadec-11-enoylglycerol + Diphosphate in the cytosol. CDP-diacylglycerol synthetase (n-C18:1) (EC 2.7.7.41), encoded by ERR1203961.contigs.RAST.CDS.577 or ERR1203961.contigs.RAST.CDS.1864.
- CDP-1,2-dioctadec-11-enoylglycerol + L-serine => CMP + H+ + phosphatidylserine (dioctadec-11-enoyl, n-C18:1) in the cytosol. Phosphatidylserine syntase (n-C18:1) (EC 2.7.8.8), encoded by ERR1203961.contigs.RAST.CDS.2327.
- H+ + phosphatidylserine (dioctadec-11-enoyl, n-C18:1) => CO2 + phosphatidylethanolamine (dioctadec-11-enoyl, n-C18:1) in the cytosol. Phosphatidylserine decarboxylase (n-C18:1) (EC 4.1.1.65), encoded by ERR1203961.contigs.RAST.CDS.2329.
- Acetyl-CoA + H2O + 2,3,4,5-Tetrahydrodipicolinate <=> N Acetyl L 2 amino 6 oxopimelate + CoA in the cytosol. apolipoprotein N acyl transferase (EC 2.3.1.-), encoded by ERR1203961.contigs.RAST.CDS.549.
- 1,2-Diacyl-sn-glycerol (didodecanoyl, n-C12:0) + ATP => ADP + H+ + 1,2-didodecanoyl-sn-glycerol 3-phosphate in the cytosol. diacylglycerol kinase (n-C12:0) (EC 2.7.1.107), encoded by ERR1203961.contigs.RAST.CDS.1924.
- 1,2-Diacyl-sn-glycerol (ditetradecanoyl, n-C14:0) + ATP => ADP + H+ + 1,2-ditetradecanoyl-sn-glycerol 3-phosphate in the cytosol. diacylglycerol kinase (n-C14:0) (EC 2.7.1.107), encoded by ERR1203961.contigs.RAST.CDS.1924.
- 1,2-Diacyl-sn-glycerol (ditetradec-7-enoyl, n-C14:1) + ATP => ADP + H+ + 1,2-ditetradec-7-enoyl-sn-glycerol 3-phosphate in the cytosol. diacylglycerol kinase (n-C14:1) (EC 2.7.1.107), encoded by ERR1203961.contigs.RAST.CDS.1924.
- 1,2-Diacyl-sn-glycerol (dihexadecanoyl, n-C16:0) + ATP => ADP + H+ + 1,2-dihexadecanoyl-sn-glycerol 3-phosphate in the cytosol. diacylglycerol kinase (n-C16:0) (EC 2.7.1.107), encoded by ERR1203961.contigs.RAST.CDS.1924.
- 1,2-Diacyl-sn-glycerol (dihexadec-9-enoyl, n-C16:1) + ATP => ADP + H+ + 1,2-dihexadec-9-enoyl-sn-glycerol 3-phosphate in the cytosol. diacylglycerol kinase (n-C16:1) (EC 2.7.1.107), encoded by ERR1203961.contigs.RAST.CDS.1924.
- 1,2-Diacyl-sn-glycerol (dioctadecanoyl, n-C18:0) + ATP => ADP + H+ + 1,2-dioctadecanoyl-sn-glycerol 3-phosphate in the cytosol. diacylglycerol kinase (n-C18:0) (EC 2.7.1.107), encoded by ERR1203961.contigs.RAST.CDS.1924.
- 1,2-Diacyl-sn-glycerol (dioctadec-11-enoyl, n-C18:1) + ATP => ADP + H+ + 1,2-dioctadec-11-enoyl-sn-glycerol 3-phosphate in the cytosol. diacylglycerol kinase (n-C18:1) (EC 2.7.1.107), encoded by ERR1203961.contigs.RAST.CDS.1924.
- 1,2-Dianteisoheptadecanoyl-sn-glycerol + ATP => ADP + H+ + 1,2-dianteisoheptadecanoyl-sn-glycerol 3-phosphate (14-methyl-hexadecanoyl, anteiso-C17) in the cytosol. anteisoheptadecanoyl-Diacylglycerol kinase (EC 2.7.1.107), encoded by ERR1203961.contigs.RAST.CDS.1924.
- 1,2-Dianteisopentadecanoyl-sn-glycerol + ATP => ADP + H+ + 1,2-dianteisopentadecanoyl-sn-glycerol 3-phosphate (12-methyl-tetradecanoyl, anteiso-C15) in the cytosol. anteisopentadecanoyl-Diacylglycerol kinase (EC 2.7.1.107), encoded by ERR1203961.contigs.RAST.CDS.1924.
- 1,2-Diisoheptadecanoyl-sn-glycerol + ATP => ADP + H+ + 1,2-diisoheptadecanoyl-sn-glycerol 3-phosphate (15-methyl-hexadecanoyl, iso-C17) in the cytosol. isoheptadecanoyl-Diacylglycerol kinase (EC 2.7.1.107), encoded by ERR1203961.contigs.RAST.CDS.1924.
- 1,2-Diisohexadecanoyl-sn-glycerol + ATP => ADP + H+ + 1,2-diisohexadecanoyl-sn-glycerol 3-phosphate (14-methyl-pentadecanoyl, iso-C16) in the cytosol. isohexadecanoyl-Diacylglycerol kinase (EC 2.7.1.107), encoded by ERR1203961.contigs.RAST.CDS.1924.
- 1,2-Diisopentadecanoyl-sn-glycerol + ATP => ADP + H+ + 1,2-diisopentadecanoyl-sn-glycerol 3-phosphate (13-methyl-tetradecanoyl, iso-C15) in the cytosol. isopentadecanoyl-Diacylglycerol kinase (EC 2.7.1.107), encoded by ERR1203961.contigs.RAST.CDS.1924.
- 1,2-Diisotetradecanoyl-sn-glycerol + ATP => ADP + H+ + 1,2-diisotetradecanoyl-sn-glycerol 3-phosphate (12-methyl-tridecanoyl, iso-C14) in the cytosol. isotetradecanoyl-Diacylglycerol kinase (EC 2.7.1.107), encoded by ERR1203961.contigs.RAST.CDS.1924.
- 1-acyl-sn-glycerol 3-phosphate(2-) + H2O => laurate + Glycerol 3-phosphate + H+ in the cytosol. Lysophospholipase L1 (2-acylglycerophosphotidate, n-C12:0) (EC 3.1.1.5), encoded by ERR1203961.contigs.RAST.CDS.608.
- 1-tetradecanoyl-sn-glycerol 3-phosphate + H2O => Glycerol 3-phosphate + H+ + tetradecanoate (n-C14:0) in the cytosol. Lysophospholipase L1 (2-acylglycerophosphotidate, n-C14:0) (EC 3.1.1.5), encoded by ERR1203961.contigs.RAST.CDS.608.
- 1-tetradec-7-enoyl-sn-glycerol 3-phosphate + H2O => Glycerol 3-phosphate + H+ + tetradecenoate (n-C14:1) in the cytosol. Lysophospholipase L1 (2-acylglycerophosphotidate, n-C14:1) (EC 3.1.1.5), encoded by ERR1203961.contigs.RAST.CDS.608.
- 1-hexadecanoyl-sn-glycerol 3-phosphate + H2O => Glycerol 3-phosphate + H+ + Hexadecanoate (n-C16:0) in the cytosol. Lysophospholipase L1 (2-acylglycerophosphotidate, n-C16:0) (EC 3.1.1.5), encoded by ERR1203961.contigs.RAST.CDS.608.
- 1-hexadec-9-enoyl-sn-glycerol 3-phosphate + H2O => Glycerol 3-phosphate + H+ + Hexadecenoate (n-C16:1) in the cytosol. Lysophospholipase L1 (2-acylglycerophosphotidate, n-C16:1) (EC 3.1.1.5), encoded by ERR1203961.contigs.RAST.CDS.608.
- 1-octadecanoyl-sn-glycerol 3-phosphate + H2O => Glycerol 3-phosphate + H+ + octadecanoate (n-C18:0) in the cytosol. Lysophospholipase L1 (2-acylglycerophosphotidate, n-C18:0) (EC 3.1.1.5), encoded by ERR1203961.contigs.RAST.CDS.608.
- 1-octadec-11-enoyl-sn-glycerol 3-phosphate + H2O => Glycerol 3-phosphate + H+ + octadecenoate (n-C18:1) in the cytosol. Lysophospholipase L1 (2-acylglycerophosphotidate, n-C18:1) (EC 3.1.1.5), encoded by ERR1203961.contigs.RAST.CDS.608.
- 1-Acyl-sn-glycero-3-phosphoethanolamine (n-C12:0) + H2O => laurate + sn-Glycero-3-phosphoethanolamine + H+ in the cytosol. Lysophospholipase L1 (2-acylglycerophosphoethanolamine, n-C12:0) (EC 3.1.1.5), encoded by ERR1203961.contigs.RAST.CDS.608.
- 1-Acyl-sn-glycero-3-phosphoethanolamine (n-C14:0) + H2O => sn-Glycero-3-phosphoethanolamine + H+ + tetradecanoate (n-C14:0) in the cytosol. Lysophospholipase L1 (2-acylglycerophosphoethanolamine, n-C14:0) (EC 3.1.1.5), encoded by ERR1203961.contigs.RAST.CDS.608.
- 1-Acyl-sn-glycero-3-phosphoethanolamine (n-C14:1) + H2O => sn-Glycero-3-phosphoethanolamine + H+ + tetradecenoate (n-C14:1) in the cytosol. Lysophospholipase L1 (2-acylglycerophosphoethanolamine, n-C14:1) (EC 3.1.1.5), encoded by ERR1203961.contigs.RAST.CDS.608.
- 1-Acyl-sn-glycero-3-phosphoethanolamine (n-C16:0) + H2O => sn-Glycero-3-phosphoethanolamine + H+ + Hexadecanoate (n-C16:0) in the cytosol. Lysophospholipase L1 (2-acylglycerophosphoethanolamine, n-C16:0) (EC 3.1.1.5), encoded by ERR1203961.contigs.RAST.CDS.608.
- 1-Acyl-sn-glycero-3-phosphoethanolamine (n-C16:1) + H2O => sn-Glycero-3-phosphoethanolamine + H+ + Hexadecenoate (n-C16:1) in the cytosol. Lysophospholipase L1 (2-acylglycerophosphoethanolamine, n-C16:1) (EC 3.1.1.5), encoded by ERR1203961.contigs.RAST.CDS.608.
- 1-Acyl-sn-glycero-3-phosphoethanolamine (n-C18:0) + H2O => sn-Glycero-3-phosphoethanolamine + H+ + octadecanoate (n-C18:0) in the cytosol. Lysophospholipase L1 (2-acylglycerophosphoethanolamine, n-C18:0) (EC 3.1.1.5), encoded by ERR1203961.contigs.RAST.CDS.608.
- 1-Acyl-sn-glycero-3-phosphoethanolamine (n-C18:1) + H2O => sn-Glycero-3-phosphoethanolamine + H+ + octadecenoate (n-C18:1) in the cytosol. Lysophospholipase L1 (2-acylglycerophosphoethanolamine, n-C18:1) (EC 3.1.1.5), encoded by ERR1203961.contigs.RAST.CDS.608.
- 1-Acyl-sn-glycero-3-phosphoglycerol (n-C12:0) + H2O => laurate + Glycerophosphoglycerol + H+ in the cytosol. Lysophospholipase L1 (2-acylglycerophosphoglycerol, n-C12:0) (EC 3.1.1.5), encoded by ERR1203961.contigs.RAST.CDS.608.
- 1-Acyl-sn-glycero-3-phosphoglycerol (n-C14:0) + H2O => Glycerophosphoglycerol + H+ + tetradecanoate (n-C14:0) in the cytosol. Lysophospholipase L1 (2-acylglycerophosphoglycerol, n-C14:0) (EC 3.1.1.5), encoded by ERR1203961.contigs.RAST.CDS.608.
- 1-Acyl-sn-glycero-3-phosphoglycerol (n-C14:1) + H2O => Glycerophosphoglycerol + H+ + tetradecenoate (n-C14:1) in the cytosol. Lysophospholipase L1 (2-acylglycerophosphoglycerol, n-C14:1) (EC 3.1.1.5), encoded by ERR1203961.contigs.RAST.CDS.608.
- 1-Acyl-sn-glycero-3-phosphoglycerol (n-C16:0) + H2O => Glycerophosphoglycerol + H+ + Hexadecanoate (n-C16:0) in the cytosol. Lysophospholipase L1 (2-acylglycerophosphoglycerol, n-C16:0) (EC 3.1.1.5), encoded by ERR1203961.contigs.RAST.CDS.608.
- 1-Acyl-sn-glycero-3-phosphoglycerol (n-C16:1) + H2O => Glycerophosphoglycerol + H+ + Hexadecenoate (n-C16:1) in the cytosol. Lysophospholipase L1 (2-acylglycerophosphoglycerol, n-C16:1) (EC 3.1.1.5), encoded by ERR1203961.contigs.RAST.CDS.608.
- 1-Acyl-sn-glycero-3-phosphoglycerol (n-C18:0) + H2O => Glycerophosphoglycerol + H+ + octadecanoate (n-C18:0) in the cytosol. Lysophospholipase L1 (2-acylglycerophosphoglycerol, n-C18:0) (EC 3.1.1.5), encoded by ERR1203961.contigs.RAST.CDS.608.
- 1-Acyl-sn-glycero-3-phosphoglycerol (n-C18:1) + H2O => Glycerophosphoglycerol + H+ + octadecenoate (n-C18:1) in the cytosol. Lysophospholipase L1 (2-acylglycerophosphoglycerol, n-C18:1) (EC 3.1.1.5), encoded by ERR1203961.contigs.RAST.CDS.608.
- 2-dodecanoyl-sn-glycerol 3-phosphate + H2O => laurate + Glycerol 3-phosphate + 2 H+ in the cytosol. Lysophospholipase L2 (2-acylglycerophosphotidate, n-C12:0) (EC 3.1.1.5), encoded by ERR1203961.contigs.RAST.CDS.608.
- 2-tetradecanoyl-sn-glycerol 3-phosphate + H2O => Glycerol 3-phosphate + 2 H+ + tetradecanoate (n-C14:0) in the cytosol. Lysophospholipase L2 (2-acylglycerophosphotidate, n-C14:0) (EC 3.1.1.5), encoded by ERR1203961.contigs.RAST.CDS.608.
- 2-tetradec-7-enoyl-sn-glycerol 3-phosphate + H2O => Glycerol 3-phosphate + 2 H+ + tetradecenoate (n-C14:1) in the cytosol. Lysophospholipase L2 (2-acylglycerophosphotidate, n-C14:1) (EC 3.1.1.5), encoded by ERR1203961.contigs.RAST.CDS.608.
- 2-hexadecanoyl-sn-glycerol 3-phosphate + H2O => Glycerol 3-phosphate + 2 H+ + Hexadecanoate (n-C16:0) in the cytosol. Lysophospholipase L2 (2-acylglycerophosphotidate, n-C16:0) (EC 3.1.1.5), encoded by ERR1203961.contigs.RAST.CDS.608.
- 2-hexadec-9-enoyl-sn-glycerol 3-phosphate + H2O => Glycerol 3-phosphate + 2 H+ + Hexadecenoate (n-C16:1) in the cytosol. Lysophospholipase L2 (2-acylglycerophosphotidate, n-C16:1) (EC 3.1.1.5), encoded by ERR1203961.contigs.RAST.CDS.608.
- 2-octadecanoyl-sn-glycerol 3-phosphate + H2O => Glycerol 3-phosphate + 2 H+ + octadecanoate (n-C18:0) in the cytosol. Lysophospholipase L2 (2-acylglycerophosphotidate, n-C18:0) (EC 3.1.1.5), encoded by ERR1203961.contigs.RAST.CDS.608.
- 2-octadec-11-enoyl-sn-glycerol 3-phosphate + H2O => Glycerol 3-phosphate + 2 H+ + octadecenoate (n-C18:1) in the cytosol. Lysophospholipase L2 (2-acylglycerophosphotidate, n-C18:1) (EC 3.1.1.5), encoded by ERR1203961.contigs.RAST.CDS.608.
- 2-Acyl-sn-glycero-3-phosphoethanolamine (n-C12:0) + H2O => laurate + sn-Glycero-3-phosphoethanolamine + H+ in the cytosol. Lysophospholipase L2 (2-acylglycerophosphoethanolamine, n-C12:0) (EC 3.1.1.5), encoded by ERR1203961.contigs.RAST.CDS.608.
- 2-Acyl-sn-glycero-3-phosphoethanolamine (n-C14:0) + H2O => sn-Glycero-3-phosphoethanolamine + H+ + tetradecanoate (n-C14:0) in the cytosol. Lysophospholipase L2 (2-acylglycerophosphoethanolamine, n-C14:0) (EC 3.1.1.5), encoded by ERR1203961.contigs.RAST.CDS.608.
- 2-Acyl-sn-glycero-3-phosphoethanolamine (n-C14:1) + H2O => sn-Glycero-3-phosphoethanolamine + H+ + tetradecenoate (n-C14:1) in the cytosol. Lysophospholipase L2 (2-acylglycerophosphoethanolamine, n-C14:1) (EC 3.1.1.5), encoded by ERR1203961.contigs.RAST.CDS.608.
- 2-Acyl-sn-glycero-3-phosphoethanolamine (n-C16:0) + H2O => sn-Glycero-3-phosphoethanolamine + H+ + Hexadecanoate (n-C16:0) in the cytosol. Lysophospholipase L2 (2-acylglycerophosphoethanolamine, n-C16:0) (EC 3.1.1.5), encoded by ERR1203961.contigs.RAST.CDS.608.
- 2-Acyl-sn-glycero-3-phosphoethanolamine (n-C16:1) + H2O => sn-Glycero-3-phosphoethanolamine + H+ + Hexadecenoate (n-C16:1) in the cytosol. Lysophospholipase L2 (2-acylglycerophosphoethanolamine, n-C16:1) (EC 3.1.1.5), encoded by ERR1203961.contigs.RAST.CDS.608.
- 2-Acyl-sn-glycero-3-phosphoethanolamine (n-C18:0) + H2O => sn-Glycero-3-phosphoethanolamine + H+ + octadecanoate (n-C18:0) in the cytosol. Lysophospholipase L2 (2-acylglycerophosphoethanolamine, n-C18:0) (EC 3.1.1.5), encoded by ERR1203961.contigs.RAST.CDS.608.
- 2-Acyl-sn-glycero-3-phosphoethanolamine (n-C18:1) + H2O => sn-Glycero-3-phosphoethanolamine + H+ + octadecenoate (n-C18:1) in the cytosol. Lysophospholipase L2 (2-acylglycerophosphoethanolamine, n-C18:1) (EC 3.1.1.5), encoded by ERR1203961.contigs.RAST.CDS.608.
- 2-Acyl-sn-glycero-3-phosphoglycerol (n-C12:0) + H2O => laurate + Glycerophosphoglycerol + H+ in the cytosol. Lysophospholipase L2 (2-acylglycerophosphoglycerol, n-C12:0) (EC 3.1.1.5), encoded by ERR1203961.contigs.RAST.CDS.608.
- 2-Acyl-sn-glycero-3-phosphoglycerol (n-C14:0) + H2O => Glycerophosphoglycerol + H+ + tetradecanoate (n-C14:0) in the cytosol. Lysophospholipase L2 (2-acylglycerophosphoglycerol, n-C14:0) (EC 3.1.1.5), encoded by ERR1203961.contigs.RAST.CDS.608.
- 2-Acyl-sn-glycero-3-phosphoglycerol (n-C14:1) + H2O => Glycerophosphoglycerol + H+ + tetradecenoate (n-C14:1) in the cytosol. Lysophospholipase L2 (2-acylglycerophosphoglycerol, n-C14:1) (EC 3.1.1.5), encoded by ERR1203961.contigs.RAST.CDS.608.
- 2-Acyl-sn-glycero-3-phosphoglycerol (n-C16:0) + H2O => Glycerophosphoglycerol + H+ + Hexadecanoate (n-C16:0) in the cytosol. Lysophospholipase L2 (2-acylglycerophosphoglycerol, n-C16:0) (EC 3.1.1.5), encoded by ERR1203961.contigs.RAST.CDS.608.
- 2-Acyl-sn-glycero-3-phosphoglycerol (n-C16:1) + H2O => Glycerophosphoglycerol + H+ + Hexadecenoate (n-C16:1) in the cytosol. Lysophospholipase L2 (2-acylglycerophosphoglycerol, n-C16:1) (EC 3.1.1.5), encoded by ERR1203961.contigs.RAST.CDS.608.
- 2-Acyl-sn-glycero-3-phosphoglycerol (n-C18:0) + H2O => Glycerophosphoglycerol + H+ + octadecanoate (n-C18:0) in the cytosol. Lysophospholipase L2 (2-acylglycerophosphoglycerol, n-C18:0) (EC 3.1.1.5), encoded by ERR1203961.contigs.RAST.CDS.608.
- 2-Acyl-sn-glycero-3-phosphoglycerol (n-C18:1) + H2O => Glycerophosphoglycerol + H+ + octadecenoate (n-C18:1) in the cytosol. Lysophospholipase L2 (2-acylglycerophosphoglycerol, n-C18:1) (EC 3.1.1.5), encoded by ERR1203961.contigs.RAST.CDS.608.